Path2Models BMID000000141715: Nitrotoluene degradation
Organism: Caldicellulosiruptor owensensis (strain ATCC 700167 / DSM 13100 / OL)
1 reaction and 7 genes.
The model assigns no subsystems; reactions are grouped by the KEGG pathway of their KEGG reaction, so a group may be only a fragment of its pathway. Arrows are two-way because the pipeline did not curate directions.

reaction | equation | compartment | EC | gene rule | PMID
R08034 | 2,4-Diamino-6-nitrotoluene <-> 2,4-Diamino-6-hydroxylaminotoluene | intracellular | 1.12.7.2, 1.12.99.6, 1.2.7.1, 1.2.7.4, 1.2.99.2, 2.1.1.245 | Calow_0714 or Calow_0715 or Calow_0716 or Calow_0717 or Calow_1450 or Calow_1451 or Calow_2087 | -